# RNA processing > RNA modification > tRNA methylation > tRNA guanosine-methyltransferase (TRM1)

Organism: Helianthus annuus
Source: MapMan bin assignment (PLAZA 5.0)

Genes assigned to this bin (3):
- HanXRQChr15g0489031
- HanXRQChr09g0264801
- HanXRQChr14g0452431

Identifier: 16.5.7.6
Parent bin: RNA processing > RNA modification > tRNA methylation
